DTMP biosynthesis via salvage pathway in Halomonas eurihalina

Class: Pyrimidine metabolism. Proteins placed by automatic annotation (unreviewed entries).

Sub-pathway: dTMP from thymine
Step 1 of 2: thymidine phosphorylase (EC 2.4.2.4); pyrimidine-nucleoside phosphorylase (EC 2.4.2.2). Genes: deoA (FZZ93_05370, A0A5D9D9Q1)
  thymidine + phosphate = 2-deoxy-alpha-D-ribose 1-phosphate + thymine [RHEA:16037]
